Cytoskeleton organisation > actin and tubulin folding > post-CCT Tubulin folding pathway > TFC tubulin folding cofactors > cofactor (TFC-D)
Lactuca sativa, MapMan bin assignment (PLAZA 5.0)

Identifier: 20.3.3.1.4
Parent bin: Cytoskeleton organisation > actin and tubulin folding > post-CCT Tubulin folding pathway > TFC tubulin folding cofactors

Genes assigned to this bin (1):
- Lsat_1_v5_gn_7_9321
